Streptomycin biosynthesis - Luteibacter anthropi
KEGG pathway lanh00521
Organism: Luteibacter anthropi (Prokaryotes > Bacteria > other Gammaproteobacteria > Luteibacter)
The steps and any description are KEGG's general ones. This genome's genes are matched to them by orthology.
Class: Metabolism > Biosynthesis of other secondary metabolites

dTDP-L-Rha biosynthesis, Glc-1P => dTDP-L-Rha (module M00793, complete in this genome)
(1) D-Glucose 1-phosphate => dTDP-glucose. dTTP + D-Glucose 1-phosphate <=> Diphosphate + dTDP-glucose (R02328, EC 2.7.7.24). Catalysed by glucose-1-phosphate thymidylyltransferase: rfbA (KR767_02940).
(2) dTDP-glucose => dTDP-4-oxo-6-deoxy-D-glucose. dTDP-glucose <=> dTDP-4-oxo-6-deoxy-D-glucose + H2O (R06513, EC 4.2.1.46). Catalysed by dTDP-glucose 4,6-dehydratase: rfbB (KR767_02935).
(3) dTDP-4-oxo-6-deoxy-D-glucose <=> dTDP-4-dehydro-beta-L-rhamnose (R06514, EC 5.1.3.13). Catalysed by dTDP-4-dehydrorhamnose 3,5-epimerase: rfbC (KR767_02945).
(4) dTDP-4-dehydro-beta-L-rhamnose => dTDP-L-rhamnose. dTDP-L-rhamnose + NADP+ <=> dTDP-4-dehydro-beta-L-rhamnose + NADPH + H+ (R02777, EC 1.1.1.133). Catalysed by dTDP-4-dehydrorhamnose reductase: rfbD (KR767_02950).

Further reactions
D-Glucose 1-phosphate <=> D-Glucose 6-phosphate (R08639, EC 5.4.2.2). Catalysed by phosphoglucomutase: pgm (KR767_16140); phosphomannomutase / phosphoglucomutase: KR767_02890, KR767_05845.
1D-myo-Inositol 3-phosphate => myo-Inositol. 1D-myo-Inositol 3-phosphate + H2O <=> myo-Inositol + Orthophosphate (R01187, EC 3.1.3.25). Catalysed by myo-inositol-1(or 4)-monophosphatase: KR767_02565, KR767_15405.
myo-Inositol => 2,4,6/3,5-Pentahydroxycyclohexanone. myo-Inositol + NAD+ <=> 2,4,6/3,5-Pentahydroxycyclohexanone + NADH + H+ (R01183, EC 1.1.1.18). Catalysed by myo-inositol 2-dehydrogenase / D-chiro-inositol 1-dehydrogenase: KR767_03415, iolG (KR767_03420).
D-Glucose => D-Glucose 6-phosphate. ATP + D-Glucose <=> ADP + D-Glucose 6-phosphate (R00299, EC 2.7.1.2). Catalysed by glucokinase: glk (KR767_07430), KR767_07865, glk (KR767_08770).

Modules complete in this genome
dTDP-L-Rha biosynthesis, Glc-1P => dTDP-L-Rha (M00793)
